Organism: Trifolium pratense
Source: MapMan bin assignment (PLAZA 5.0)

NADH:cytochrome-b5 reductase (3):
TPR.G37984 TPR.G7839 TPR.G35748

Shuttle hemoprotein (5):
TPR.G33628, TPR.G33725, TPR.G4703, TPR.G23724, TPR.G5583

MapMan bin: Cell wall organisation > cutin and suberin > cuticular lipid formation > alkane-forming pathway > CER1-CER3 alkane-forming complex > electron supply module
Identifier: 21.9.1.7.1.3
Parent bin: Cell wall organisation > cutin and suberin > cuticular lipid formation > alkane-forming pathway > CER1-CER3 alkane-forming complex
Child terms with annotated genes: Cell wall organisation > cutin and suberin > cuticular lipid formation > alkane-forming pathway > CER1-CER3 alkane-forming complex > electron supply module > NADH:cytochrome-b5 reductase (CBR) (3); Cell wall organisation > cutin and suberin > cuticular lipid formation > alkane-forming pathway > CER1-CER3 alkane-forming complex > electron supply module > electron shuttle hemoprotein (Cyt-b5) (5)
